octanoyl-[acyl-carrier protein] biosynthesis (mitochondria, yeast)

Organism: Olea europaea var. sylvestris
Source: Oeuropaea_sylvestrisCyc enzyme list, placed on PMN pathways by enzyme name (computationally predicted pathway/genome database)

Steps:
1. ATP + acetyl-CoA + hydrogen carbonate => ADP + phosphate + malonyl-CoA + H+ (EC 6.4.1.2; ACETYL-COA-CARBOXYLTRANSFER-RXN)
   enzyme: acetyl-CoA carboxylase, encoded by Oeu052282.1, Oeu040801.1, Oeu025654.1, Oeu012807.1, Oeu014666.1, Oeu026900.3, Oeu028423.2, Oeu024555.1, Oeu028778.1, Oeu008266.1, Oeu063805.1, Oeu028856.1, Oeu009735.1, Oeu010163.1, Oeu028727.1, Oeu027146.1
2. malonyl-CoA + a soluble [acyl-carrier protein] => coenzyme A + a malonyl-[acp] (EC 2.3.1.39; MALONYL-COA-ACP-TRANSACYL-RXN)
   enzyme: [acyl-carrier-protein] S-malonyltransferase, encoded by Oeu025052.1
   follows step 8, 7, 3
3. an acetyl-[acp] + a malonyl-[acp] + H+ => a soluble [acyl-carrier protein] + an acetoacetyl-[acp] + CO2 (EC 2.3.1.41, 2.3.1.179; 3-OXOACYL-ACP-SYNTH-BASE-RXN)
   no enzyme is linked to this step in the database
4. an acetoacetyl-[acp] + NADPH + H+ => a (3R)-3-hydroxybutanoyl-[acp] + NADP+ (EC 1.1.1.100; RXN-9514)
   no enzyme is linked to this step in the database
5. a (3R)-3-hydroxybutanoyl-[acp] => H2O + a (2E)-but-2-enoyl-[acp] (EC 4.2.1.59; 4.2.1.58-RXN)
   no enzyme is linked to this step in the database
6. a (2E)-but-2-enoyl-[acp] + NADPH + H+ => a butanoyl-[acp] + NADP+ (EC 1.3.1.39, 1.3.1.10; RXN-9515)
   no enzyme is linked to this step in the database
7. a butanoyl-[acp] + a malonyl-[acp] + H+ => a 3-oxohexanoyl-[acp] + CO2 + a soluble [acyl-carrier protein] (EC 2.3.1.179, 2.3.1.41; RXN-9516)
   no enzyme is linked to this step in the database
   follows step 2
8. a 3-oxohexanoyl-[acp] + 2 NADPH + 3 H+ + a malonyl-[acp] => a 3-oxooctanoyl-[acp] + 2 NADP+ + H2O + CO2 + a soluble [acyl-carrier protein] (RXN-14972)
   no enzyme is linked to this step in the database
   follows step 2
9. a 3-oxooctanoyl-[acp] + 2 NADPH + 2 H+ => an octanoyl-[acp] + 2 NADP+ + H2O (RXN-14973)
   no enzyme is linked to this step in the database

Genes (17): Oeu052282.1, Oeu040801.1, Oeu025654.1, Oeu012807.1, Oeu014666.1, Oeu026900.3, Oeu028423.2, Oeu024555.1, Oeu028778.1, Oeu008266.1, Oeu063805.1, Oeu028856.1, Oeu009735.1, Oeu010163.1, Oeu028727.1, Oeu027146.1, Oeu025052.1

Identifier: PWY-7388
Synonyms: octanoyl-ACP biosynthesis (mitochondria, yeast)
Pathway class: Fatty Acid Biosynthesis
Evidence in the reference record: computational
